Biotin biosynthesis in Woeseia oceani XK5

Genome GCF_001677435.1 (Gammaproteobacteria); 5 of 8 orthologous groups present.

- UbiE, Ubiquinone/menaquinone biosynthesis C-methylase UbiE/MenG (COG2226): BA177_RS00815 (WP_068611883.1, 247 aa), BA177_RS01185 (WP_068612010.1, 210 aa), BA177_RS06585 (WP_197493365.1, 253 aa), BA177_RS07205 (WP_068614809.1, 270 aa), BA177_RS12565 (WP_068616716.1, 301 aa), BA177_RS15105 (WP_068617548.1, 250 aa), BA177_RS17995 (WP_068618537.1, 290 aa)
- CypX, Cytochrome P450 (COG2124; EC 1.14.14.46): BA177_RS09170 (WP_068615611.1, 438 aa)
- BioF, 7-keto-8-aminopelargonate synthetase (COG0156; EC 2.3.1.47): BA177_RS10625 (WP_068619213.1, 402 aa)
- BioA, Adenosylmethionine-8-amino-7-oxononanoate aminotransferase (COG0161; EC 2.6.1.62): BA177_RS01675 (WP_068612170.1, 464 aa), BA177_RS02200 (WP_068612350.1, 462 aa), BA177_RS05665 (WP_068614004.1, 457 aa), BA177_RS05685 (WP_068614015.1, 446 aa), BA177_RS15990 (WP_068617845.1, 443 aa)
- BirA2, Biotin-protein ligase (COG0340; EC 6.3.4.15): BA177_RS03705 (WP_068612986.1, 271 aa)
Not found in this genome: BioW (COG1424), BioD (COG0132), BioB (COG0502)
